RNA processing > RNA modification > thiolation
Punica granatum, MapMan bin assignment (PLAZA 5.0)

Identifier: 16.5.5
Parent bin: RNA processing > RNA modification
Child terms with annotated genes: RNA processing > RNA modification > thiolation > CTU1-URM1 pathway (5)

RNA processing > RNA modification > thiolation > CTU1-URM1 pathway (5):
- PGR031G1669
- PGR004G0721
- PGR083G1712
- PGR042G1692
- PGR083G0750
